A KEGG organism pathway
Organism: Corynebacterium riegelii (Prokaryotes > Bacteria > Actinomycetota > Corynebacterium)
Projected from a reference pathway through KEGG orthologs, so not all of it need apply to this organism.
Only part of this genome's gene assignments is listed here.

## Reaction sequence 1 (genes listed for only part of it)
1. Pimeloyl-[acyl-carrier protein] => 8-Amino-7-oxononanoate. Reaction R10124.
2. New starting compound: Pimeloyl-CoA => 8-Amino-7-oxononanoate. Reaction R03210.
3. 8-Amino-7-oxononanoate => 7,8-Diaminononanoate. S-Adenosyl-L-methionine + 8-Amino-7-oxononanoate <=> S-Adenosyl-4-methylthio-2-oxobutanoate + 7,8-Diaminononanoate (R03231, EC 2.6.1.62). Catalysed by adenosylmethionine---8-amino-7-oxononanoate aminotransferase: AK829_05710.
4. 7,8-Diaminononanoate => Dethiobiotin. ATP + 7,8-Diaminononanoate + CO2 <=> ADP + Orthophosphate + Dethiobiotin (R03182, EC 6.3.3.3). Catalysed by dethiobiotin synthetase: AK829_05705.
5. Dethiobiotin => Biotin. Dethiobiotin + Sulfur donor + 2 S-Adenosyl-L-methionine + 2 e- + 2 H+ <=> Biotin + 2 L-Methionine + 2 5'-Deoxyadenosine (R01078, EC 2.8.1.6). Catalysed by biotin synthase: AK829_07450.

## Further reactions
* 8-Amino-7-(carboxyamino)nonanoate => Dethiobiotin. 8-Amino-7-(carboxyamino)nonanoate + ATP <=> Dethiobiotin + ADP + Orthophosphate (R12934, EC 6.3.3.3). Catalysed by dethiobiotin synthetase: AK829_05705.
* Biotin => Biotinyl-5'-AMP. ATP + Biotin <=> Diphosphate + Biotinyl-5'-AMP (R01074, EC 6.3.4.15). Catalysed by BirA family transcriptional regulator, biotin operon repressor / biotin---[acetyl-CoA-carboxylase] ligase: AK829_07225.
* Biotinyl-5'-AMP => Holo-[carboxylase]. Biotinyl-5'-AMP + Apo-[carboxylase] <=> AMP + Holo-[carboxylase] (R05145, EC 6.3.4.15). Catalysed by BirA family transcriptional regulator, biotin operon repressor / biotin---[acetyl-CoA-carboxylase] ligase: AK829_07225.

Name of this pathway: Biotin metabolism - Corynebacterium riegelii
KEGG pathway crie00780
Class: Metabolism > Metabolism of cofactors and vitamins
